Histidine metabolism in Paenibacillus wynnii DSM 18334
Subsystem of EMBL GEMs Paenibacillus wynnii DSM 18334, a genome-scale metabolic model of Paenibacillus wynnii DSM 18334. It holds 7 reactions and 10 genes.
The model file names no subsystems; reactions are grouped by the subsystem or pathway that their identifiers have in BiGG, VMH, KEGG or MetaCyc, so a group may be only a fragment of its pathway.

reaction | equation | compartment | EC | gene rule | PMID
Histidinol-phosphatase | H2O + L-Histidinol phosphate → L-Histidinol + Phosphate | cytosol | 3.1.3.15 | WP_036651348.1 or WP_052087849.1 | -
Histidinol dehydrogenase | H2O + L-Histidinol + 2 NAD+ → 3 H+ + L-Histidine + 2 NADH | cytosol | 1.1.1.23 | WP_036651360.1 | -
1-(5-phosphoribosyl)-5-[(5-phosphoribosylamino)methylideneamino)imidazole-4-carboxamide isomerase | 1-(5-Phosphoribosyl)-5-[(5-phosphoribosylamino)methylideneamino]imidazole-4-carboxamide ⇌ 5-[(5-phospho-1-deoxyribulos-1-ylamino)methylideneamino]-1-(5-phosphoribosyl)imidazole-4-carboxamide | cytosol | 5.3.1.16 | WP_036651354.1 | -
Imidazole-glycerol-3-phosphate synthase | L-Glutamine + 5-[(5-phospho-1-deoxyribulos-1-ylamino)methylideneamino]-1-(5-phosphoribosyl)imidazole-4-carboxamide → 5-Amino-1-(5-Phospho-D-ribosyl)imidazole-4-carboxamide + D-erythro-1-(Imidazol-4-yl)glycerol 3-phosphate + L-Glutamate + H+ | cytosol | 4.1.3.- | WP_036651356.1 and WP_036653706.1 | -
Phosphoribosylpyrophosphate synthetase | ATP + Alpha-D-Ribose 5-phosphate ⇌ AMP + H+ + 5-Phospho-alpha-D-ribose 1-diphosphate | cytosol | 2.7.6.1 | WP_036651345.1 or WP_036651607.1 | -
ATP phosphoribosyltransferase | ATP + 5-Phospho-alpha-D-ribose 1-diphosphate → Diphosphate + 1-(5-Phosphoribosyl)-ATP | cytosol | 2.4.2.17 | WP_036651363.1 | -
Phosphoribosyl-ATP pyrophosphatase | H2O + 1-(5-Phosphoribosyl)-ATP → H+ + Diphosphate + 1-(5-Phosphoribosyl)-AMP | cytosol | 3.6.1.31 | WP_036651351.1 | -